Organism: Mus musculus
Source: Rat Genome Database disease ontology annotations
Evidence codes: ISO sequence orthology

Genes annotated directly (1):
- Vps51 (VPS51 GARP complex subunit): ISO from OMIM; ISO from ClinVar PMID:25741868

Disease: pontocerebellar hypoplasia type 13
A pontocerebellar hypoplasia characterized by global developmental delay, impaired intellectual development with absent speech, microcephaly, and progressive atrophy of the cerebellar vermis and brainstem that has material basis in homozygous or compound heterozygous mutation in the VPS51 gene on chromosome 11q13.1.
Identifier: DOID:0112332
Synonyms: PCH13; VPS51-related condition
Parent terms: is a autosomal recessive disease; is a pontocerebellar hypoplasia
